Pathway: Lysine degradation - Bartonella harrusi
KEGG pathway bhar00310
Organism: Bartonella harrusi (Prokaryotes > Bacteria > Alphaproteobacteria > Bartonella)
Genes are placed on KEGG's reference pathway by orthology. The organism may not use every step.
Only part of this genome's gene assignments is listed here.
Class: Metabolism > Amino acid metabolism

## Reactions
  [Dihydrolipoyllysine-residue succinyltransferase] S-glutaryldihydrolipoyllysine => Glutaryl-CoA. Glutaryl-CoA + Enzyme N6-(dihydrolipoyl)lysine <=> CoA + [Dihydrolipoyllysine-residue succinyltransferase] S-glutaryldihydrolipoyllysine (R02571, EC 2.3.1.61). Catalysed by 2-oxoglutarate dehydrogenase E2 component (dihydrolipoamide succinyltransferase): odhB (NMK50_09715).
  Enzyme N6-(dihydrolipoyl)lysine => Enzyme N6-(lipoyl)lysine. Enzyme N6-(dihydrolipoyl)lysine + NAD+ <=> Enzyme N6-(lipoyl)lysine + NADH + H+ (R07618, EC 1.8.1.4). Catalysed by dihydrolipoyl dehydrogenase: lpdA (NMK50_01900), lpdA (NMK50_09710).
  4-Trimethylammoniobutanal => 4-Trimethylammoniobutanoate. 4-Trimethylammoniobutanal + NAD+ + H2O <=> 4-Trimethylammoniobutanoate + NADH + H+ (R03283, EC 1.2.1.3). Catalysed by aldehyde dehydrogenase (NAD+): NMK50_01650.
